Organism: Cucumis sativus
Source: MapMan bin assignment (MapMan store resource 536)

Genes assigned to this bin (2):
- csav3_3g008860
- csav3_1g036070

MapMan bin: Redox homeostasis > ascorbate-based redox regulation > ascorbate metabolism > ascorbate transporter
Identifier: 10.5.8.3
Parent bin: Redox homeostasis > ascorbate-based redox regulation > ascorbate metabolism
